RHOXF2: predicted functional interactions
Reactome functional interaction network. Organism: Homo sapiens.

RHOXF2 has a predicted functional interaction (classifier score) with CRX (0.93), LEUTX (0.91), NKX1-2 (0.96), PITX1 (0.89), VENTX (0.96).